Organism: Pseudomonas segetis. Proteins placed by automatic annotation (unreviewed entries).

Member: carnitine 3-dehydrogenase (EC 1.1.1.108). Genes: SAMN05216255_3764 (A0A239I8L7)
  carnitine + NAD(+) = 3-dehydrocarnitine + NADH + H(+) [RHEA:19265]

Pathway: carnitine metabolism (amine and polyamine metabolism) in Pseudomonas segetis.
